Galactose metabolism in Nyctiprogne leucopyga

Class: Carbohydrate metabolism. Proteins placed by automatic annotation (unreviewed entries).

Member: aldose 1-epimerase (EC 5.1.3.3). Genes: Galm (NYCLEU_R12554, A0A7L4CFP8)
  alpha-D-glucose = beta-D-glucose [RHEA:10264]
  alpha-D-galactose = beta-D-galactose [RHEA:28675]
Member: UDP-glucose--hexose-1-phosphate uridylyltransferase (EC 2.7.7.12). Genes: Galt (NYCLEU_R03483, A0A7L4BRR5)
  alpha-D-galactose 1-phosphate + UDP-alpha-D-glucose = alpha-D-glucose 1-phosphate + UDP-alpha-D-galactose [RHEA:13989]
Member: UDP-glucose 4-epimerase (EC 5.1.3.2); UDP-N-acetylglucosamine 4-epimerase (EC 5.1.3.7). Genes: Gale (NYCLEU_R00418, A0A7L4CE85)
  UDP-alpha-D-glucose = UDP-alpha-D-galactose [RHEA:22168]
  UDP-N-acetyl-alpha-D-glucosamine = UDP-N-acetyl-alpha-D-galactosamine [RHEA:20517]
